Quorum sensing - Luteibacter aegosomaticola
KEGG pathway laes02024
Organism: Luteibacter aegosomaticola (Prokaryotes > Bacteria > other Gammaproteobacteria > Luteibacter)
Derived from the reference map by orthology, which does not show that the pathway is active here.
Class: Cellular Processes > Cellular community - prokaryotes

Interactions and regulation (reference wiring, genes placed by orthology)
  L2Y96_06010 [qseC]/L2Y96_08150 [qseC]/L2Y96_08455 [qseC] activates L2Y96_08145 [qseB]/L2Y96_08460 [qseB] and L2Y96_22400 [kdpE]/L2Y96_01720 [kdpE] by phosphorylation.
  L2Y96_08145 [qseB]/L2Y96_08460 [qseB] represses expression of L2Y96_13700 [fusK] and L2Y96_13695 [fusR].
  L2Y96_13700 [fusK] activates L2Y96_13695 [fusR] by phosphorylation.
  crp induces expression of L2Y96_08725 [zur].

Genes
  cqsA (L2Y96_15105): quorum-sensing autoinducer CAI-1 synthase [K10915; EC 2.3.-.-]
  hfq (L2Y96_14965): RNA chaperone Hfq [K03666]
  trpE (L2Y96_19315): anthranilate synthase component I [K01657; EC 4.1.3.27]
  L2Y96_02725: aminodeoxychorismate/anthranilate synthase component II [K01658; EC 4.1.3.27]
  L2Y96_05770: 3-deoxy-7-phosphoheptulonate synthase class II [K01626; EC 2.5.1.54]
  L2Y96_06010: ATP-binding protein [K07645; EC 2.7.13.3]
  L2Y96_08150: ATP-binding protein [K07645; EC 2.7.13.3]
  L2Y96_08455: ATP-binding protein [K07645; EC 2.7.13.3]
  L2Y96_08145: response regulator [K07666]
  L2Y96_08460: response regulator [K07666]
  L2Y96_22400: response regulator transcription factor [K07667]
  L2Y96_01720: response regulator [K07667]
  L2Y96_13700: MASE1 domain-containing protein [K20263; EC 2.7.13.3]
  L2Y96_13695: response regulator transcription factor [K20264]
  trbB (L2Y96_00840): P-type conjugative transfer ATPase TrbB [K20527; EC 7.4.2.8]
  L2Y96_00845: TrbC/VirB2 family protein [K20528]
  L2Y96_00850: conjugal transfer protein TrbD [K20529]
  L2Y96_00855: VirB4 family type IV secretion/conjugal transfer ATPase [K20530; EC 7.4.2.8]
  L2Y96_00860: VirB8/TrbF family protein [K20531]
  trbG (L2Y96_00865): P-type conjugative transfer protein TrbG [K20532]
  L2Y96_00870: conjugal transfer protein TrbI [K20533]
  L2Y96_08620: ATP-binding cassette domain-containing protein [K02052]
  L2Y96_07590: AMP-binding protein [K01897; EC 6.2.1.3]
  crp (L2Y96_02750): cAMP-activated global transcriptional regulator CRP [K10914]
  L2Y96_08725: transcriptional repressor [K09823]
  ribD (L2Y96_17635): bifunctional diaminohydroxyphosphoribosylaminopyrimidine deaminase/5-amino-6-(5-phosphoribosylamino)uracil reductase RibD [K11752; EC 3.5.4.26, 1.1.1.193]
  L2Y96_21880: DMT family transporter [K09936]
  L2Y96_21885: DMT family transporter [K09936]
  L2Y96_11615: thiol-activated cytolysin family protein [K11031]
  yidC (L2Y96_22860): membrane protein insertase YidC [K03217]
  L2Y96_02365: S8 family serine peptidase [K14645; EC 3.4.21.-]
  L2Y96_06365: S8 family peptidase [K14645; EC 3.4.21.-]
  secE (L2Y96_05570): preprotein translocase subunit SecE [K03073]
  secG (L2Y96_09005): preprotein translocase subunit SecG [K03075]
  secY (L2Y96_05735): preprotein translocase subunit SecY [K03076]
  yajC (L2Y96_17470): preprotein translocase subunit YajC [K03210]
  secA (L2Y96_18610): preprotein translocase subunit SecA [K03070; EC 7.4.2.8]
  ftsY (L2Y96_16810): signal recognition particle-docking protein FtsY [K03110]
  secB (L2Y96_02075): protein-export chaperone SecB [K03071]
  ffh (L2Y96_15390): signal recognition particle protein [K03106; EC 3.6.5.4]
  L2Y96_10385: phospholipase C, phosphocholine-specific [K01114; EC 3.1.4.3]
  L2Y96_05980: alkaline phosphatase family protein [K01114; EC 3.1.4.3]
  L2Y96_08635: phospholipase C, phosphocholine-specific [K01114; EC 3.1.4.3]
